Organism: Coriobacterium glomerans PW2, genome GCF_000195315.1 (Actinomycetota); 2 of 37 orthologous groups of one pathway present.

- MltE, Lytic murein transglycosylase or regulatory protein (may contain LysM/invasin domain), includes type III secretion system proteins IagB/IpgF/YsaH (COG0741): CORGL_RS03170 (WP_013708475.1, 195 aa)
- YopM, Type III secretion system effector YopM, contains leucine-rich repeats (COG4886): CORGL_RS01705 (WP_172633511.1, 832 aa), CORGL_RS09340 (WP_049777676.1, 865 aa)
Not found in this genome: FlgN (COG3418), LcrH (COG6021), LcrQ (COG6030), SctA (COG6009), SctB (COG6010), SctD (COG6011), SctE (COG5613), SctF (COG6012), SctG (COG3126), SctI (COG6013), SctJ (COG4669), SctK (COG6014), SctL (COG1317), SctN (COG1157), SctO (COG6015), SctP (COG6016), SctQ (COG1886), SctR (COG4790), SctS (COG4794), SctT (COG4791), SctU (COG4792), SctV (COG4789), SctW (COG6017), SycN (COG6023), TyeA (COG6024), YlqH (COG2257), YopE (COG6025), YopH (COG5599), YopP (COG6026), YopR (COG6028), YopT (COG6029), YscB (COG6020), YscE (COG6019), YscG (COG6018), YscX (COG6022)

Pathway or system: Type III secretion system.
